Pathway: Glycine, serine and threonine metabolism - Actinobacillus indolicus
KEGG pathway aio00260
Organism: Actinobacillus indolicus (Prokaryotes > Bacteria > other Gammaproteobacteria > Actinobacillus)
Derived from the reference map by orthology, which does not show that the pathway is active here.
Class: Metabolism > Amino acid metabolism

## Threonine biosynthesis, aspartate => homoserine => threonine (module M00018, complete in this genome)
(1) L-Aspartate => 4-Phospho-L-aspartate. ATP + L-Aspartate <=> ADP + 4-Phospho-L-aspartate (R00480, EC 2.7.2.4). Catalysed by aspartate kinase: lysC (EXH44_00440); bifunctional aspartokinase / homoserine dehydrogenase 1: thrA (EXH44_09680).
(2) 4-Phospho-L-aspartate => L-Aspartate 4-semialdehyde. L-Aspartate 4-semialdehyde + Orthophosphate + NADP+ <=> 4-Phospho-L-aspartate + NADPH + H+ (R02291, EC 1.2.1.11). Catalysed by aspartate-semialdehyde dehydrogenase: asd (EXH44_03895).
(3) L-Aspartate 4-semialdehyde <=> L-Homoserine. L-Homoserine + NAD+ <=> L-Aspartate 4-semialdehyde + NADH + H+ (R01773, EC 1.1.1.3). Catalysed by bifunctional aspartokinase / homoserine dehydrogenase 1: thrA. Alternatively: L-Homoserine + NADP+ <=> L-Aspartate 4-semialdehyde + NADPH + H+ (R01775, EC 1.1.1.3). Catalysed by bifunctional aspartokinase / homoserine dehydrogenase 1: thrA.
(4) L-Homoserine => O-Phospho-L-homoserine. ATP + L-Homoserine <=> ADP + O-Phospho-L-homoserine (R01771, EC 2.7.1.39). Catalysed by homoserine kinase: thrB (EXH44_09675).
(5) O-Phospho-L-homoserine => L-Threonine. O-Phospho-L-homoserine + H2O <=> L-Threonine + Orthophosphate (R01466, EC 4.2.3.1). Catalysed by threonine synthase: thrC (EXH44_06165).

## Serine biosynthesis, glycerate-3P => serine (module M00020, complete in this genome)
(1) 3-Phospho-D-glycerate <=> 3-Phosphonooxypyruvate. 3-Phospho-D-glycerate + NAD+ <=> 3-Phosphonooxypyruvate + NADH + H+ (R01513, EC 1.1.1.95). Catalysed by D-3-phosphoglycerate dehydrogenase / 2-oxoglutarate reductase: serA (EXH44_03675).
(2) 3-Phosphonooxypyruvate <=> O-Phospho-L-serine. O-Phospho-L-serine + 2-Oxoglutarate <=> 3-Phosphonooxypyruvate + L-Glutamate (R04173, EC 2.6.1.52). Catalysed by phosphoserine aminotransferase: serC (EXH44_00500).
(3) O-Phospho-L-serine => L-Serine. O-Phospho-L-serine + H2O <=> L-Serine + Orthophosphate (R00582, EC 3.1.3.3). Catalysed by phosphoserine phosphatase: serB (EXH44_03660).

## Further reactions
* Glycine <=> L-Serine. 5,10-Methylenetetrahydrofolate + Glycine + H2O <=> Tetrahydrofolate + L-Serine (R00945, EC 2.1.2.1). Catalysed by glycine hydroxymethyltransferase: EXH44_10620.
* L-Serine => Pyruvate. L-Serine <=> Pyruvate + Ammonia (R00220, EC 4.3.1.17, 4.3.1.19). Catalysed by L-serine dehydratase: EXH44_01320; threonine dehydratase: ilvA (EXH44_03690).
* Dihydrolipoylprotein => Lipoylprotein. Dihydrolipoylprotein + NAD+ <=> Lipoylprotein + NADH + H+ (R03815, EC 1.8.1.4). Catalysed by dihydrolipoyl dehydrogenase: lpdA (EXH44_00145).
* L-Allothreonine => L-2-Amino-3-oxobutanoic acid. L-Allothreonine + NADP+ <=> L-2-Amino-3-oxobutanoic acid + NADPH + H+ (R10851, EC 1.1.1.381). Catalysed by 3-hydroxy acid dehydrogenase / malonic semialdehyde reductase: EXH44_01640.
* L-Threonine => 2-Oxobutanoate. L-Threonine <=> 2-Oxobutanoate + Ammonia (R00996, EC 4.3.1.19). Catalysed by threonine dehydratase: ilvA.
* L-Serine <=> D-Serine (R00589, EC 5.1.1.10). Catalysed by amino-acid racemase: EXH44_07390.
* L-Serine => Phosphatidylserine. CDP-diacylglycerol + L-Serine <=> CMP + Phosphatidylserine (R01800, EC 2.7.8.8). Catalysed by CDP-diacylglycerol---serine O-phosphatidyltransferase: pssA (EXH44_03465).
* L-Serine => L-Tryptophan. L-Serine + Indoleglycerol phosphate <=> L-Tryptophan + D-Glyceraldehyde 3-phosphate + H2O (R02722, EC 4.2.1.20). Catalysed by tryptophan synthase alpha chain: trpA (EXH44_01630); tryptophan synthase beta chain: trpB (EXH44_01635).
* D-Glycerate <=> Hydroxypyruvate. D-Glycerate + NAD+ <=> Hydroxypyruvate + NADH + H+ (R01388, EC 1.1.1.29). Catalysed by glycerate dehydrogenase: EXH44_08065.
* D-Glycerate => 2-Phospho-D-glycerate. D-Glycerate + ATP <=> 2-Phospho-D-glycerate + ADP (R08572, EC 2.7.1.165). Catalysed by glycerate 2-kinase: EXH44_09220.
* 2-Phospho-D-glycerate <=> 3-Phospho-D-glycerate (R01518, EC 5.4.2.11). Catalysed by 2,3-bisphosphoglycerate-dependent phosphoglycerate mutase: EXH44_01445.

## Modules complete in this genome
* Serine biosynthesis, glycerate-3P => serine (M00020)
* Threonine biosynthesis, aspartate => homoserine => threonine (M00018)
